Organism: Zea mays
Source: MapMan bin assignment (MapMan store resource 537)

Genes assigned to this bin (7):
LOC100191416 LOC100279398 LOC100280295 LOC103628997 LOC103638326 LOC103644285 LOC103647149

MapMan bin: Cell wall organisation > hemicellulose > heteromannan > modification and degradation > endo-beta-1,4-mannanase
Identifier: 21.2.3.2.2
Parent bin: Cell wall organisation > hemicellulose > heteromannan > modification and degradation
